Lysine metabolism in Cruoricaptor ignavus DSM 25479
Subsystem of EMBL GEMs Cruoricaptor ignavus DSM 25479, a genome-scale metabolic model of Cruoricaptor ignavus DSM 25479. It holds 6 reactions and 3 genes.
The model file names no subsystems; reactions are grouped by the subsystem or pathway that their identifiers have in BiGG, VMH, KEGG or MetaCyc, so a group may be only a fragment of its pathway.

- L-Lysine + O2 -> CO2 + H+ + H2O + 5-Aminopentanamide in the cytosol. Lysine oxygenase (EC 1.13.12.2), no gene assigned.
- H2O + 5-Aminopentanamide -> 5-Aminopentanoate + Ammonia in the cytosol. APENTAMAH (EC 3.5.1.30), encoded by WP_073180534.1.
- 2-Oxoglutarate + 5-Aminopentanoate <-> L-Glutamate + 5-Oxopentanoate in the cytosol. 5-aminopentanoate:2-oxoglutarate aminotransferase (EC 2.6.1.48), no gene assigned.
- H2O + NAD+ + 5-Oxopentanoate -> 2 H+ + NADH + Glutarate in the cytosol. Glutarate-semialdehyde:NAD+ oxidoreductase (EC 1.2.1.20), encoded by WP_073177480.1.
- ATP + CoA + Glutarate -> ADP + Phosphate + Glutaryl-CoA in the cytosol. Glutaryl-CoA synthetase (EC 6.2.1.6), encoded by WP_073178856.1.
- FAD + H+ + Glutaryl-CoA -> Crotonoyl-CoA + CO2 + FADH2 in the cytosol. Glutaryl-CoA dehydrogenase (citosol) (EC 1.3.99.7), no gene assigned.

Genes: WP_073180534.1, WP_073178856.1, WP_073177480.1